MapMan bin: Chromatin organisation > nucleosome remodeling > ISWI chromatin remodeling complexes > shared ATPase component (CHR11/CHR17)
Species: Glycine max
Database: MapMan bin assignment (MapMan store resource 533)
Identifier: 12.4.2.1
Parent bin: Chromatin organisation > nucleosome remodeling > ISWI chromatin remodeling complexes

Genes assigned to this bin (4):
- LOC100782649 (ISWI chromatin-remodeling complex ATPase CHR11)
- LOC100791510 (ISWI chromatin-remodeling complex ATPase CHR11)
- LOC100809750 (ISWI chromatin-remodeling complex ATPase CHR11)
- LOC100814442 (ISWI chromatin-remodeling complex ATPase CHR11)
